Pathway: Acarbose and validamycin biosynthesis - Phytohabitans suffuscus
KEGG pathway psuu00525
Organism: Phytohabitans suffuscus (Prokaryotes > Bacteria > Actinomycetota > Phytohabitans)
Projected from a reference pathway through KEGG orthologs, so not all of it need apply to this organism.
Class: Metabolism > Biosynthesis of other secondary metabolites

[Reactions]
  D-Glucose 1-phosphate => dTDP-glucose. dTTP + D-Glucose 1-phosphate <=> Diphosphate + dTDP-glucose (R02328, EC 2.7.7.24). Catalysed by glucose-1-phosphate thymidylyltransferase: rmlA (Psuf_087340).
  dTDP-glucose => dTDP-4-oxo-6-deoxy-D-glucose. dTDP-glucose <=> dTDP-4-oxo-6-deoxy-D-glucose + H2O (R06513, EC 4.2.1.46). Catalysed by dTDP-glucose 4,6-dehydratase: Psuf_033360, rfbB_1 (Psuf_058120), rfbB_2 (Psuf_087350).
